NADH dehydrogenase in Limnoglobus roseus PX52

Genome GCF_008254045.1 (Planctomycetota); 13 of 15 orthologous groups present.

- NuoD, NADH:ubiquinone oxidoreductase 49 kD subunit (chain D) (COG0649; EC 7.1.1.2): PX52LOC_RS18865 (WP_149111549.1, 390 aa), PX52LOC_RS19600 (WP_149111683.1, 408 aa)
- NuoK, NADH:ubiquinone oxidoreductase subunit 11 or 4L (chain K) (COG0713; EC 7.1.1.2): PX52LOC_RS19550 (WP_149111673.1, 138 aa), PX52LOC_RS19635 (WP_149111690.1, 104 aa)
- NuoA, NADH:ubiquinone oxidoreductase subunit 3 (chain A) (COG0838; EC 7.1.1.2): PX52LOC_RS19615 (WP_149111686.1, 151 aa), PX52LOC_RS43645 (WP_149114380.1, 179 aa)
- NuoJ, NADH:ubiquinone oxidoreductase subunit 6 (chain J) (COG0839; EC 7.1.1.2): PX52LOC_RS19555 (WP_149111674.1, 375 aa), PX52LOC_RS19630 (WP_149111689.1, 168 aa)
- NuoC, NADH:ubiquinone oxidoreductase 27 kD subunit (chain C) (COG0852; EC 7.1.1.2): PX52LOC_RS19605 (WP_149111684.1, 165 aa), PX52LOC_RS34705 (WP_149114378.1, 171 aa)
- NuoH, NADH:ubiquinone oxidoreductase subunit 1 (chain H) (COG1005; EC 7.1.1.2): PX52LOC_RS19565 (WP_149111676.1, 421 aa), PX52LOC_RS19625 (WP_149111688.1, 392 aa)
- NuoN, NADH:ubiquinone oxidoreductase subunit 2 (chain N) (COG1007; EC 7.1.1.2): PX52LOC_RS05725 (WP_149109189.1, 509 aa), PX52LOC_RS19535 (WP_149111670.1, 532 aa)
- NuoM, NADH:ubiquinone oxidoreductase subunit 4 (chain M) (COG1008; EC 7.1.1.2): PX52LOC_RS19540 (WP_149111671.1, 651 aa), PX52LOC_RS19650 (WP_149111693.1, 629 aa)
- NuoL, Membrane H+-translocase/NADH:ubiquinone oxidoreductase subunit 5 (chain L)/Multisubunit Na+/H+ antiporter, MnhA subunit (COG1009; EC 7.1.1.2): PX52LOC_RS19545 (WP_149111672.1, 676 aa), PX52LOC_RS19645 (WP_149111692.1, 685 aa)
- NuoG, NADH dehydrogenase/NADH:ubiquinone oxidoreductase 75 kD subunit (chain G) (COG1034; EC 7.1.1.2): PX52LOC_RS19575 (WP_149111678.1, 567 aa)
- NuoI, Formate hydrogenlyase subunit 6/NADH:ubiquinone oxidoreductase 23 kD subunit (chain I) (COG1143; EC 7.1.1.2): PX52LOC_RS19560 (WP_149111675.1, 187 aa), PX52LOC_RS34720 (WP_149114381.1, 172 aa)
- NuoF, NADH:ubiquinone oxidoreductase, NADH-binding 51 kD subunit (chain F) (COG1894; EC 7.1.1.2): PX52LOC_RS19235 (WP_149111617.1, 731 aa), PX52LOC_RS19585 (WP_149111680.1, 455 aa)
- NuoE, NADH:ubiquinone oxidoreductase 24 kD subunit (chain E) (COG1905; EC 7.1.1.2): PX52LOC_RS19235 (WP_149111617.1, 731 aa), PX52LOC_RS19590 (WP_149111681.1, 159 aa)
Not found in this genome: NuoB (COG0377), NDUFA12 (COG3761)
